Organism: Allochromatium vinosum DSM 180, genome GCF_000025485.1 (Gammaproteobacteria); 7 of 12 orthologous groups of one pathway present.

- RlmE, 23S rRNA U2552 (ribose-2'-O)-methylase RlmE/FtsJ (COG0293; EC 2.1.1.166): ALVIN_RS11315 (WP_012971461.1, 206 aa)
  uridine(2552) in 23S rRNA + S-adenosyl-L-methionine = 2'-O-methyluridine(2552) in 23S rRNA + S-adenosyl-L-homocysteine + H(+)
- RlmH, 23S rRNA pseudoU1915 N3-methylase RlmH (COG1576; EC 2.1.1.177): ALVIN_RS12605 (WP_012971705.1, 157 aa)
  pseudouridine(1915) in 23S rRNA + S-adenosyl-L-methionine = N(3)-methylpseudouridine(1915) in 23S rRNA + S-adenosyl-L-homocysteine + H(+)
- RlmK, 23S rRNA G2069 N7-methylase RlmK or C1962 C5-methylase RlmI (COG1092; EC 2.1.1.264): ALVIN_RS10295 (WP_012971259.1, 398 aa), ALVIN_RS10830 (WP_012971366.1, 735 aa)
  guanosine(2069) in 23S rRNA + S-adenosyl-L-methionine = N(2)-methylguanosine(2069) in 23S rRNA + S-adenosyl-L-homocysteine + H(+)
- RlmL, 23S rRNA G2445 N2-methylase RlmL (COG0116; EC 2.1.1.173): ALVIN_RS10830 (WP_012971366.1, 735 aa)
  guanosine(2445) in 23S rRNA + S-adenosyl-L-methionine = N(2)-methylguanosine(2445) in 23S rRNA + S-adenosyl-L-homocysteine + H(+)
- RlmN, 23S rRNA A2503 and tRNA A37 adenine C2-methylase RlmN (COG0820; EC 2.1.1.192): ALVIN_RS06320 (WP_012970492.1, 365 aa)
  (1) adenosine(2503) in 23S rRNA + 2 reduced [2Fe-2S]-[ferredoxin] + 2 S-adenosyl-L-methionine = 2-methyladenosine(2503) in 23S rRNA + 5'-deoxyadenosine + L-methionine + 2 oxidized [2Fe-2S]-[ferredoxin] + S-adenosyl-L-homocysteine. (2) adenosine(37) in tRNA + 2 reduced [2Fe-2S]-[ferredoxin] + 2 S-adenosyl-L-methionine = 2-methyladenosine(37) in tRNA + 5'-deoxyadenosine + L-methionine + 2 oxidized [2Fe-2S]-[ferredoxin] + S-adenosyl-L-homocysteine
- RlhA, 23S rRNA C2501 and tRNA U34 5'-hydroxylation protein RlhA/YrrN/YrrO (COG0826): ALVIN_RS01815 (WP_012969601.1, 450 aa), ALVIN_RS05280 (WP_012970280.1, 331 aa), ALVIN_RS05285 (WP_012970281.1, 311 aa)
- RluA, 23S rRNA- or tRNA-specific pseudouridine synthase RluA (COG0564; EC 5.4.99.28;EC 5.4.99.29): ALVIN_RS03605 (WP_012969952.1, 346 aa), ALVIN_RS03945 (WP_012970018.1, 326 aa)
  uridine(32) in tRNA = pseudouridine(32) in tRNA; uridine(746) in 23S rRNA = pseudouridine(746) in 23S rRNA
Not found in this genome: RlmF (COG3129), RlmJ (COG2961), RlmM (COG2933), MrnC (COG1939), YhaM (COG3481)

Pathway or system: 23S rRNA modification.
